# O-Antigen nucleotide sugar biosynthesis - Zobellella denitrificans
KEGG pathway zdf00541
Organism: Zobellella denitrificans (Prokaryotes > Bacteria > other Gammaproteobacteria > Zobellella)
Derived from the reference map by orthology, which does not show that the pathway is active here.
Class: Metabolism > Glycan biosynthesis and metabolism

ADP-LDmanHep biosynthesis, sedoheptulose-7P => ADP-LDmanHep (module M00064, complete in this genome)
Step 1: Sedoheptulose 7-phosphate <=> D-glycero-beta-D-manno-Heptose 7-phosphate (R05645, EC 5.3.1.28). Catalysed by D-sedoheptulose 7-phosphate isomerase: gmhA (AN401_13375).
Step 2: D-glycero-beta-D-manno-Heptose 7-phosphate => D-glycero-beta-D-manno-Heptose 1,7-bisphosphate. ATP + D-glycero-beta-D-manno-Heptose 7-phosphate <=> ADP + D-glycero-beta-D-manno-Heptose 1,7-bisphosphate (R05646, EC 2.7.1.167). Catalysed by D-beta-D-heptose 7-phosphate kinase / D-beta-D-heptose 1-phosphate adenosyltransferase: AN401_02040.
Step 3: D-glycero-beta-D-manno-Heptose 1,7-bisphosphate => D-glycero-beta-D-manno-Heptose 1-phosphate. D-glycero-beta-D-manno-Heptose 1,7-bisphosphate + H2O <=> D-glycero-beta-D-manno-Heptose 1-phosphate + Orthophosphate (R05647, EC 3.1.3.82). Catalysed by D-glycero-D-manno-heptose 1,7-bisphosphate phosphatase: AN401_01550.
Step 4: D-glycero-beta-D-manno-Heptose 1-phosphate => ADP-D-glycero-beta-D-manno-heptose. ATP + D-glycero-beta-D-manno-Heptose 1-phosphate <=> Diphosphate + ADP-D-glycero-beta-D-manno-heptose (R05644, EC 2.7.7.70). Catalysed by D-beta-D-heptose 7-phosphate kinase / D-beta-D-heptose 1-phosphate adenosyltransferase: AN401_02040.
Step 5: ADP-D-glycero-beta-D-manno-heptose <=> ADP-L-glycero-beta-D-manno-heptose (R05176, EC 5.1.3.20). Catalysed by ADP-L-glycero-D-manno-heptose 6-epimerase: AN401_00770.

CMP-KDO biosynthesis, ribulose-5P => CMP-KDO (module M00063, complete in this genome)
Step 1: D-Ribulose 5-phosphate <=> D-Arabinose 5-phosphate. D-Arabinose 5-phosphate <=> D-Ribulose 5-phosphate (R01530, EC 5.3.1.13). Catalysed by arabinose-5-phosphate isomerase: AN401_16400.
Step 2: D-Arabinose 5-phosphate => 3-Deoxy-D-manno-octulosonate 8-phosphate. 3-Deoxy-D-manno-octulosonate 8-phosphate + Orthophosphate <=> Phosphoenolpyruvate + D-Arabinose 5-phosphate + H2O (R03254, EC 2.5.1.55). Catalysed by 2-dehydro-3-deoxyphosphooctonate aldolase (KDO 8-P synthase): AN401_13475.
Step 3: 3-Deoxy-D-manno-octulosonate 8-phosphate => 3-Deoxy-D-manno-octulosonate. 3-Deoxy-D-manno-octulosonate 8-phosphate + H2O <=> 3-Deoxy-D-manno-octulosonate + Orthophosphate (R03350, EC 3.1.3.45). Catalysed by 3-deoxy-D-manno-octulosonate 8-phosphate phosphatase (KDO 8-P phosphatase): AN401_16405.
Step 4: 3-Deoxy-D-manno-octulosonate => CMP-3-deoxy-D-manno-octulosonate. CTP + 3-Deoxy-D-manno-octulosonate <=> Diphosphate + CMP-3-deoxy-D-manno-octulosonate (R03351, EC 2.7.7.38). Catalysed by 3-deoxy-manno-octulosonate cytidylyltransferase (CMP-KDO synthetase): AN401_12175.

UDP-L-FucNAc biosynthesis, UDP-GlcNAc => UDP-L-FucNAc (module M00923, complete in this genome)
Step 1: UDP-N-acetyl-alpha-D-glucosamine => UDP-2-acetamido-2,6-dideoxy-beta-L-arabino-hexos-4-ulose. UDP-N-acetyl-alpha-D-glucosamine <=> UDP-2-acetamido-2,6-dideoxy-beta-L-arabino-hexos-4-ulose + H2O (R09697, EC 4.2.1.115). Catalysed by UDP-N-acetylglucosamine 4,6-dehydratase: AN401_12715.
Step 2: UDP-2-acetamido-2,6-dideoxy-beta-L-arabino-hexos-4-ulose <=> UDP-2-acetamido-2,6-dideoxy-beta-L-lyxo-4-hexulose (R12553, EC 1.1.1.367). Catalysed by UDP-2-acetamido-2,6-beta-L-arabino-hexul-4-ose reductase: AN401_12710.
Step 3: UDP-2-acetamido-2,6-dideoxy-beta-L-lyxo-4-hexulose => UDP-2-acetamido-2,6-dideoxy-beta-L-talose. UDP-2-acetamido-2,6-dideoxy-beta-L-lyxo-4-hexulose + NADPH + H+ <=> UDP-2-acetamido-2,6-dideoxy-beta-L-talose + NADP+ (R12552, EC 1.1.1.367). Catalysed by UDP-2-acetamido-2,6-beta-L-arabino-hexul-4-ose reductase: AN401_12710.
Step 4: UDP-2-acetamido-2,6-dideoxy-beta-L-talose <=> UDP-N-acetyl-beta-L-fucosamine (R10676, EC 5.1.3.28). Catalysed by UDP-N-acetyl-L-fucosamine synthase: AN401_12705.

UDP-QuiNAc biosynthesis, UDP-GlcNAc => UDP-QuiNAc (module M01009, complete in this genome)
Step 1: UDP-N-acetyl-alpha-D-glucosamine => UDP-2-acetamido-4-dehydro-2,6-dideoxyglucose. UDP-N-acetyl-alpha-D-glucosamine <=> UDP-2-acetamido-4-dehydro-2,6-dideoxyglucose + H2O (R10266, EC 4.2.1.135). Catalysed by UDP-N-acetylglucosamine 4,6-dehydratase: AN401_12685.
Step 2: UDP-2-acetamido-4-dehydro-2,6-dideoxyglucose => UDP-2-acetamido-2,6-dideoxy-alpha-D-glucose. UDP-2-acetamido-4-dehydro-2,6-dideoxyglucose + NADPH + H+ <=> UDP-2-acetamido-2,6-dideoxy-alpha-D-glucose + NADP+ (R12556, EC 1.1.1.426). Catalysed by UDP-N-acetyl-alpha-D-quinovosamine dehydrogenase: AN401_12695. Alternatively: UDP-2-acetamido-4-dehydro-2,6-dideoxyglucose + NADH + H+ <=> UDP-2-acetamido-2,6-dideoxy-alpha-D-glucose + NAD+ (R12760, EC 1.1.1.426). Catalysed by UDP-N-acetyl-alpha-D-quinovosamine dehydrogenase: AN401_12695.

dTDP-L-Rha biosynthesis, Glc-1P => dTDP-L-Rha (module M00793, partly present)
Step 1: D-Glucose 1-phosphate => dTDP-glucose. dTTP + D-Glucose 1-phosphate <=> Diphosphate + dTDP-glucose (R02328, EC 2.7.7.24). Catalysed by glucose-1-phosphate thymidylyltransferase: AN401_12740.
Step 2: dTDP-glucose => dTDP-4-oxo-6-deoxy-D-glucose. dTDP-glucose <=> dTDP-4-oxo-6-deoxy-D-glucose + H2O (R06513, EC 4.2.1.46). Catalysed by dTDP-glucose 4,6-dehydratase: AN401_12745.
Step 3: dTDP-4-oxo-6-deoxy-D-glucose => dTDP-4-dehydro-beta-L-rhamnose. Reaction R06514. No gene is listed for this step.
Step 4: dTDP-4-dehydro-beta-L-rhamnose => dTDP-L-rhamnose. Reaction R02777. No gene is listed for this step.

GDP-DDmanHep biosynthesis, sedoheptulose-7P => GDP-DDmanHep (module M01028, partly present)
Step 1: Sedoheptulose 7-phosphate <=> D-glycero-alpha-D-manno-Heptose 7-phosphate (R09769, EC 5.3.1.28). Catalysed by D-sedoheptulose 7-phosphate isomerase: gmhA.
Step 2: D-glycero-alpha-D-manno-Heptose 7-phosphate => D-glycero-alpha-D-manno-Heptose 1,7-bisphosphate. Reaction R09770. No gene is listed for this step.
Step 3: D-glycero-alpha-D-manno-Heptose 1,7-bisphosphate => D-glycero-alpha-D-manno-Heptose 1-phosphate. D-glycero-alpha-D-manno-Heptose 1,7-bisphosphate + H2O <=> D-glycero-alpha-D-manno-Heptose 1-phosphate + Orthophosphate (R09771, EC 3.1.3.83). Catalysed by D-glycero-D-manno-heptose 1,7-bisphosphate phosphatase: AN401_01550.
Step 4: D-glycero-alpha-D-manno-Heptose 1-phosphate => GDP-D-glycero-alpha-D-manno-heptose. Reaction R09772. No gene is listed for this step.

Further reactions
- D-Glucose 1-phosphate <=> UDP-glucose. UTP + D-Glucose 1-phosphate <=> Diphosphate + UDP-glucose (R00289, EC 2.7.7.9). Catalysed by UTP--glucose-1-phosphate uridylyltransferase: AN401_06615.
- N-Acetyl-alpha-D-glucosamine 1-phosphate => UDP-N-acetyl-alpha-D-glucosamine. UTP + N-Acetyl-alpha-D-glucosamine 1-phosphate <=> Diphosphate + UDP-N-acetyl-alpha-D-glucosamine (R00416, EC 2.7.7.23). Catalysed by bifunctional UDP-N-acetylglucosamine pyrophosphorylase / glucosamine-1-phosphate N-acetyltransferase: glmU (AN401_18970).

Modules complete in this genome
- CMP-KDO biosynthesis, ribulose-5P => CMP-KDO (M00063)
- ADP-LDmanHep biosynthesis, sedoheptulose-7P => ADP-LDmanHep (M00064)
- UDP-L-FucNAc biosynthesis, UDP-GlcNAc => UDP-L-FucNAc (M00923)
- UDP-QuiNAc biosynthesis, UDP-GlcNAc => UDP-QuiNAc (M01009)
